Phosphonate and phosphinate metabolism - Monoraphidium neglectum
KEGG pathway mng00440
Organism: Monoraphidium neglectum (Eukaryotes > Plants > Green algae > Chlorophyceae)
Derived from the reference map by orthology, which does not show that the pathway is active here.
Class: Metabolism > Metabolism of other amino acids

Natural products containing carbon-phosphorous bonds, so-called C-P compounds, are derivatives of phosphonate and phosphinate with substitution of alkyl group for hydrogen of phosphorus-hydrogen bonds. C-P compounds have been found in many organisms, but only protists and bacteria, mostly Actinobacteria, have biosynthetic capacity. A common reaction in the biosynthetic pathway is C-P bond forming reaction from phosphoenolpyruvate (PEP) to phosphonopyruvate (PnPy) catalyzed by PEP phosphomutase. 2-Aminoethylphosphonate (AEP) is the most abundant C-P compound in the natural world. AEP derivatives include phosphonoprotein, phosphonoglycan, and phosphonolipid. Other known C-P compounds are bioactive substances used in medicine (antibiotics) and agriculture (herbicide) such as fosfomycin, FR-33289, rhizocticin, and bialaphos.

## Reactions
  2-Aminoethylphosphonate => CMP-2-aminoethylphosphonate. CTP + 2-Aminoethylphosphonate <=> Diphosphate + CMP-2-aminoethylphosphonate (R04247, EC 2.7.7.14). Catalysed by ethanolamine-phosphate cytidylyltransferase: MNEG_5056.
  CMP-2-aminoethylphosphonate => Diacylglyceryl-2-aminoethylphosphonate. CMP-2-aminoethylphosphonate + 1,2-Diacyl-sn-glycerol <=> CMP + Diacylglyceryl-2-aminoethylphosphonate (R04920, EC 2.7.8.1). Catalysed by ethanolaminephosphotransferase: MNEG_8173.
  N-Trimethyl-2-aminoethylphosphonate => CMP-N-trimethyl-2-aminoethylphosphonate. CTP + N-Trimethyl-2-aminoethylphosphonate <=> Diphosphate + CMP-N-trimethyl-2-aminoethylphosphonate (R02590, EC 2.7.7.15). Catalysed by choline-phosphate cytidylyltransferase: MNEG_8795.
